One subsystem of Gut microbiome atlas model msp_1859, a genome-scale metabolic model of unclassified Alistipes (metagenomic species pangenome msp_1859): 8 reactions.
The model file names no subsystems; reactions are grouped by the subsystem or pathway that their identifiers have in BiGG, VMH, KEGG or MetaCyc, so a group may be only a fragment of its pathway.

- NAD + Sorbitol ⇌ NADH + H+ + D-Fructose in the cytosol. D-Glucitol:NAD+ 2-oxidoreductase (EC 1.1.1.14, 1.1.1.15), no gene assigned.
- D-mannose-6-phosphate ⇌ D-Mannose1-phosphate in the cytosol. D-Mannose 6-phosphate 1,6-phosphomutase (EC 5.4.2.8), no gene assigned.
- GTP + D-Mannose1-phosphate ⇌ PPi + GDP-mannose in the cytosol. GTP:alpha-D-mannose-1-phosphate guanylyltransferase (EC 2.7.7.13), no gene assigned.
- L-Rhamnose ⇌ L-Rhamnulose in the cytosol. L-Rhamnose ketol-isomerase (EC 5.3.1.14), no gene assigned.
- ATP + L-Rhamnulose ⇌ ADP + L-Rhamnulose 1-phosphate in the cytosol. ATP:L-rhamnulose 1-phosphotransferase (EC 2.7.1.5), no gene assigned.
- L-Rhamnulose 1-phosphate ⇌ Glycerone-phosphate + L-Lactaldehyde in the cytosol. L-Rhamnulose-1-phosphate lactaldehyde-lyase (EC 4.1.2.19), no gene assigned.
- D-fructose-1-phosphate → Glycerone-phosphate + D-Glyceraldehyde in the cytosol. D-Fructose 1-phosphate D-glyceraldehyde-3-phosphate-lyase (EC 4.1.2.13), no gene assigned.
- H+ + D-Mannitol + Protein N-pros-phosphohistidine → D-mannitol-1-phosphate + Protein histidine in the cytosol. Protein-N(pai)-phosphohistidine:sugar N(pai)-phosphotransferase (EC 2.7.1.69), no gene assigned.

Subsystem: Fructose and mannose metabolism